Organism: Oryza meridionalis
Source: OmeridionalisCyc enzyme list, placed on PMN pathways by enzyme name (computationally predicted pathway/genome database)

Steps:
1. NAD(P)H + 2-oxoglutarate + ammonium + H+ <=> NAD(P)+ + H2O + L-glutamate (EC 1.4.1.3)
   enzyme: glutamate dehydrogenase, encoded by OMERI02G25540, OMERI03G34380
2. L-glutamate + ATP => γ-L-glutamyl 5-phosphate + ADP (EC 2.7.2.11)
   enzyme: glutamate 5-kinase, encoded by OMERI01G34240, OMERI05G16480
3. γ-L-glutamyl 5-phosphate + NADPH + H+ => L-glutamate 5-semialdehyde + phosphate + NADP+ (EC 1.2.1.41)
   enzyme: glutamate-5-semialdehyde dehydrogenase, encoded by OMERI01G34240, OMERI05G16480
4. L-glutamate + L-glutamate 5-semialdehyde => L-ornithine + 2-oxoglutarate (EC 2.6.1.13)
   no enzyme is linked to this step in the database

Genes (4): OMERI02G25540, OMERI03G34380, OMERI01G34240, OMERI05G16480

The pathway described above is: L-ornithine biosynthesis II

Identifier: ARGININE-SYN4-PWY
Pathway class: L-Ornithine Biosynthesis
Evidence in the reference record: computational

Summary (from the reference record of this pathway):
General Background L-ornithine is an amino acid, but it is not a component of proteins nor is it coded for by DNA. In mammals, it plays a role in the urea cycle for the disposal of ammonia where it is synthesized from L-arginine by arginase 1. It is also a precursor of L-arginine synthesis in the urea cycle and nitric oxide biosynthesis II (mammals). The initial steps of ornithine biosynthesis in lower organisms proceeds either via N acetylated intermediates or the use of a dedicated carrier protein to protect the intermediates. This is presumed to prevent the spontaneous cyclization of glutamate derivatives, which leads to proline biosynthesis [PMID 12633501]. Indeed in mammals, L-glutamate-5-semialdehyde can spontaneously cyclize to (S)-1-pyrroline-5-carboxylate, an intermediate in L-proline biosynthesis I. In lower organisms that lack the nitric oxide biosynthesis II (mammals) and urea cycle, ornithine participates in the de novo biosynthesis of L-arginine. About this Pathway This pathway describes the de novo biosynthesis of L-ornithine from 2-oxoglutarate which occurs in the mitochondria. L-glutamate is formed from 2-oxoglutarate within the mitochondrial matrix by the mitochondrial glutamate dehydrogenases [PMID 8207021]. L-glutamate is then converted to L-glutamate-5-semialdehyde by mitochondrial δ-1-pyrroline-5-carboxylate synthase [PMID 8761662]. The conversion of L-glutamate-5-semialdehyde to L-ornithine occurs within the mitochondrial lumen by ornithine aminotransferase [PMID 2507357]. At this point, L-ornithine can enter either nitric oxide biosynthesis II (mammals) or urea cycle to synthesize L-arginine.
